Phosphatidylglycerol biosynthesis in Sporormia fimetaria CBS 119925

Class: Phospholipid metabolism. Proteins placed by automatic annotation (unreviewed entries).

Sub-pathway: phosphatidylglycerol from CDP-diacylglycerol
Step 1 of 2: CDP-diacylglycerol--glycerol-3-phosphate 1-phosphatidyltransferase (EC 2.7.8.5). Genes: M011DRAFT_396954 (A0A6A6VKB1)
  a CDP-1,2-diacyl-sn-glycerol + sn-glycerol 3-phosphate = a 1,2-diacyl-sn-glycero-3-phospho-(1'-sn-glycero-3'-phosphate) + CMP + H(+) [RHEA:12593]
